Glutathione biosynthesis in Rugamonas aquatica

Class: Sulfur metabolism. Proteins placed by automatic annotation (unreviewed entries).

Sub-pathway: glutathione from L-cysteine and L-glutamate
Step 1 of 2: glutamate--cysteine ligase (EC 6.3.2.2). Genes: gshA (GEV02_09910, A0A6A7N0A1)
  L-cysteine + L-glutamate + ATP = gamma-L-glutamyl-L-cysteine + ADP + phosphate + H(+) [RHEA:13285]
Step 2 of 2: glutathione synthase (EC 6.3.2.3). Genes: gshB (GEV02_23870, A0A6A7N815)
  gamma-L-glutamyl-L-cysteine + glycine + ATP = glutathione + ADP + phosphate + H(+) [RHEA:13557]
